IMP biosynthesis via salvage pathway in Dicrurus megarhynchus

Class: Purine metabolism. Proteins placed by automatic annotation (unreviewed entries).

Sub-pathway: IMP from hypoxanthine
Step 1 of 1: hypoxanthine phosphoribosyltransferase (EC 2.4.2.8). Genes: Prtfdc1 (DICMEG_R01123, A0A7K9Z986)
  IMP + diphosphate = hypoxanthine + 5-phospho-alpha-D-ribose 1-diphosphate [RHEA:17973]
Step 1 of 1: hypoxanthine phosphoribosyltransferase (EC 2.4.2.8). Genes: Hprt1 (DICMEG_R08093, A0A7K9ZVU0)
  GMP + diphosphate = guanine + 5-phospho-alpha-D-ribose 1-diphosphate [RHEA:25424]
  IMP + diphosphate = hypoxanthine + 5-phospho-alpha-D-ribose 1-diphosphate [RHEA:17973]

Not placed at a step:
Other members. Genes: Ampd2_0 (DICMEG_R08283, A0A7K9Z833), Ampd3 (DICMEG_R08758, A0A7K9ZK68), Ampd1 (DICMEG_R09020, A0A7L0A076)
